Vancomycin resistance - Pseudodesulfovibrio mercurii
KEGG pathway ddn01502
Organism: Pseudodesulfovibrio mercurii (Prokaryotes > Bacteria > Thermodesulfobacteriota > Pseudodesulfovibrio)
Genes are placed on KEGG's reference pathway by orthology. The organism may not use every step.
Only part of this genome's gene assignments is listed here.
Class: Human Diseases > Drug resistance: antimicrobial

[Genes]
  DND132_1642: phospho-N-acetylmuramoyl-pentapeptide-transferase [K01000; EC 2.7.8.13]
  DND132_1746: alanine racemase [K01775; EC 5.1.1.1]
  DND132_3379: D-alanine/D-alanine ligase [K01921; EC 6.3.2.4]
  DND132_1641: UDP-N-acetylmuramoylalanyl-D-glutamyl-2,6-diaminopimelate/D-alanyl-D-alanyl ligase [K01929; EC 6.3.2.10]
  DND132_1645: UDP-N-acetylglucosamine--N-acetylmuramyl-(pentapeptide) pyrophosphoryl-undecaprenol N-acetylglucosamine transferase [K02563; EC 2.4.1.227]
